L-valine biosynthesis in Streptococcus pyogenes serotype M1

Class: Amino-acid biosynthesis. Proteins placed by automatic annotation (unreviewed entries).

Sub-pathway: L-valine from pyruvate
Step 4 of 4: branched-chain-amino-acid transaminase (EC 2.6.1.42). Genes: bcaT (SPy_0911, Q9A068)
  L-isoleucine + 2-oxoglutarate = (S)-3-methyl-2-oxopentanoate + L-glutamate [RHEA:24801]
  L-leucine + 2-oxoglutarate = 4-methyl-2-oxopentanoate + L-glutamate [RHEA:18321]
  L-valine + 2-oxoglutarate = 3-methyl-2-oxobutanoate + L-glutamate [RHEA:24813]
